A KEGG organism pathway
Organism: Streptomyces aurantiacus (Prokaryotes > Bacteria > Actinomycetota > Streptomyces)
Derived from the reference map by orthology, which does not show that the pathway is active here.

## Reaction sequence 1
1. Malonyl-CoA => 6-Methylsalicylate. Acetyl-CoA + 3 Malonyl-CoA + NADPH + H+ <=> 6-Methylsalicylate + 4 CoA + 3 CO2 + NADP+ + H2O (R07253, EC 2.3.1.165). Catalysed by 6-methylsalicylic acid synthase: ppsA (GCM10017557_73720).
2. 6-Methylsalicylate => 6-Methylsalicylyl-CoA. ATP + 6-Methylsalicylate + CoA <=> AMP + Diphosphate + 6-Methylsalicylyl-CoA (R11370, EC 6.2.1.-). Catalysed by CoA ligase: dhbE (GCM10017557_73710).
3. 6-Methylsalicylyl-CoA => 3,6-Dimethylsalicylyl-CoA. S-Adenosyl-L-methionine + 6-Methylsalicylyl-CoA <=> S-Adenosyl-L-homocysteine + 3,6-Dimethylsalicylyl-CoA (R11371, EC 2.1.1.-). Catalysed by methyltransferase: GCM10017557_73740.

## Further reactions
- 2-Hydroxy-5-methyl-1-naphthoate => 2,7-Dihydroxy-5-methyl-1-naphthoate. 2-Hydroxy-5-methyl-1-naphthoate + 2 Reduced ferredoxin + 2 H+ + Oxygen <=> 2,7-Dihydroxy-5-methyl-1-naphthoate + 2 Oxidized ferredoxin + H2O (R10796, EC 1.14.15.31). Catalysed by 2-hydroxy-5-methyl-1-naphthoate 7-hydroxylase: GCM10017557_33360, GCM10017557_56600.
- NDP-2-amino-4-oxo-2,6-dideoxy-D-galactose <=> NDP-2-amino-2,6-dideoxy-D-galactose (R11433). Catalysed by NDP-hexose 4-ketoreductase: GCM10017557_27250, GCM10017557_73650, GCM10017557_73980.

## Other genes on the map
- GCM10017557_76590: microsomal epoxide hydrolase [K21159]

## Compounds on the reference map, across all species
L-Tyrosine; Malonyl-CoA; Chorismate; D-Mannose 1-phosphate; 6-Methylsalicylate; C-1027 Chromophore; Aromatized C-1027 chromophore; dTDP-4-dimethylamino-4,6-dideoxy-5-C-methyl-D-allose; 3,4-Dihydro-7-methoxy-2-methylene-3-oxo-2H-1,4-benzoxazine-5-carbonyl-CoA; (S)-3-Chloro-4,5-dihydroxy-beta-phenylalanyl-[pcp]; 3,4-Dihydro-7-methoxy-2-methylene-3-oxo-2H-1,4-benzoxazine-5-carboxylic acid; Calicheamicin gamma(1)I; Neocarzinostatin chromophore; 2-Amino-2-deoxyisochorismate; 3-(1-Carboxyvinyloxy)anthranilate; (S)-3-Chloro-beta-tyrosyl-[pcp]; 2-Hydroxy-7-methoxy-5-methyl-1-naphthoate; 2-Hydroxy-7-methoxy-5-methyl-1-naphthoyl-CoA; 2-Hydroxy-5-methyl-1-naphthoate; 2,7-Dihydroxy-5-methyl-1-naphthoate; Maduropeptin chromophore; Kedarcidin chromophore; 3,4-Dihydro-2-methylene-3-oxo-2H-1,4-benzoxazine-5-carboxylate; 3,4-Dihydro-7-hydroxy-2-methylene-3-oxo-2H-1,4-benzoxazine-5-carboxylate; (S)-beta-Tyrosine; (S)-beta-Tyrosyl-[pcp]; 3-(4-Hydroxyphenyl)-3-oxopropanoyl-[pcp]; 6-Methylsalicylyl-CoA; 3,6-Dimethylsalicylyl-CoA; NDP-D-mannose; NDP-4-oxo-6-deoxy-D-mannose; NDP-2,6-dideoxy-D-glycero-hex-2-enos-4-ulose; NDP-2-amino-4-oxo-2,6-dideoxy-D-galactose; NDP-2-amino-2,6-dideoxy-D-galactose; NDP-2-methylamino-2,6-dideoxy-D-galactose; 3,6,8-Trihydroxy-2-naphthoate; 3,6,7,8-Tetrahydroxy-2-naphthoate; 3-Hydroxy-6,7,8-trimethoxy-2-naphthoate; 3-Hydroxy-7,8-dimethoxy-6-isopropoxy-2-naphthoate; 3-Hydroxy-7,8-dimethoxy-6-isopropoxy-2-naphthoyl-CoA; Azatyrosine; (R)-2-Aza-beta-tyrosine; (R)-2-Aza-beta-tyrosyl-[pcp]; (R)-2-Aza-3-chloro-beta-tyrosyl-[pcp]; Calicheamicinone; Calicheamicin T0; 4-Deoxy-4-thio-alpha-D-digitoxosyl-calicheamicin T0; Calicheamicin PsAg; Calicheamicin alpha1(I); Calicheamicin alpha3(I); Orsellinate-[acp]; 2-Methoxyorsellinate-[acp]; 5-Iodo-2-methoxyorsellinate-[acp]; 3-Hydroxy-5-iodo-2-methoxyorsellinate-[acp]; 5-Iodo-2,3-dimethoxyorsellinate-[acp]; dTDP-4-hydroxyamino-4,6-dideoxy-alpha-D-glucose; dTDP-4-deoxy-4-thio-alpha-D-digitoxose; dTDP-3-O-methyl-beta-L-rhamnose; dTDP-4-ethylamino-3-O-methyl-2,4-dideoxy-L-threo-pentopyranose; 3-Hydroxyhexadeca-4,6,8,10,12,14-hexaenoyl-[acp]; 1,3,5,7,9,11,13-Pentadecaheptaene; 3-(2-Chloro-3-hydroxy-4-methoxyphenyl)-3-hydroxypropanoyl-[pcp]; dTDP-madurosamine

The pathway described above: Biosynthesis of enediyne antibiotics - Streptomyces aurantiacus
KEGG pathway sgm01059
Class: Metabolism > Metabolism of terpenoids and polyketides

Enediyne natural products are potent antitumor antibiotics produced by a variety of Actinomycetes. Enediyne has a unique structure consisting of three building blocks: aromatic, sugar and enediyne core. The enediyne core contains two acetylenic groups conjugated to a double bond in a 9- or 10-membered ring, and it is synthesized by an iterative type I polyketide synthase and other tailoring proteins. The 10-membered enediyne such as calicheamicin also contains an allylic trisulfide group, which acts as a trigger for diradical formation. This diagram shows the biosynthesis of C-1027, maduropeptin, neocarzinostatin, kedarcidin and calicheamicin. Some aromatic moieties are synthesized via iterative type I polyketide synthases, and others are derived from chorismate and aromatic amino acids such as tyrosine and azatyrosine. Finally, the aromatic and sugar building blocks are attached to the enediyne core by acyltransferases, condensation enzymes and glucosyltransferases.

## Modules complete in this genome
- 3,6-Dimethylsalicylyl-CoA biosynthesis, malonyl-CoA => 6-methylsalicylate => 3,6-dimethylsalicylyl-CoA (M00829)

## Related pathways
- Phenylalanine, tyrosine and tryptophan biosynthesis; Polyketide sugar unit biosynthesis; Pyruvate metabolism
